A KEGG organism pathway
Organism: Reinekea forsetii (Prokaryotes > Bacteria > other Gammaproteobacteria > Reinekea)
Derived from the reference map by orthology, which does not show that the pathway is active here.

Genes
REIFOR_02065: serine acetyltransferase [K00640; EC 2.3.1.30]
REIFOR_01352: serine acetyltransferase [K00640; EC 2.3.1.30]
REIFOR_02930: undecaprenyl-phosphate galactosephosphotransferase, GT26 family [K16566]

This pathway is Exopolysaccharide biosynthesis - Reinekea forsetii.
KEGG pathway rfo00543
Class: Metabolism > Glycan biosynthesis and metabolism
